A KEGG organism pathway
Organism: Bordetella flabilis (Prokaryotes > Bacteria > Betaproteobacteria > Bordetella)
Genes are placed on KEGG's reference pathway by orthology. The organism may not use every step.

Reaction sequence 1
1. Sedoheptulose 7-phosphate <=> D-glycero-beta-D-manno-Heptose 7-phosphate (R05645, EC 5.3.1.28). Catalysed by D-sedoheptulose 7-phosphate isomerase: BAU07_01525.
2. D-glycero-beta-D-manno-Heptose 7-phosphate => D-glycero-beta-D-manno-Heptose 1,7-bisphosphate. ATP + D-glycero-beta-D-manno-Heptose 7-phosphate <=> ADP + D-glycero-beta-D-manno-Heptose 1,7-bisphosphate (R05646, EC 2.7.1.167). Catalysed by D-glycero-beta-D-manno-heptose-7-phosphate kinase: BAU07_08325.
3. D-glycero-beta-D-manno-Heptose 1,7-bisphosphate => D-glycero-beta-D-manno-Heptose 1-phosphate. D-glycero-beta-D-manno-Heptose 1,7-bisphosphate + H2O <=> D-glycero-beta-D-manno-Heptose 1-phosphate + Orthophosphate (R05647, EC 3.1.3.82). Catalysed by D-glycero-D-manno-heptose 1,7-bisphosphate phosphatase: BAU07_05430, BAU07_20290.
4. D-glycero-beta-D-manno-Heptose 1-phosphate => ADP-D-glycero-beta-D-manno-heptose. ATP + D-glycero-beta-D-manno-Heptose 1-phosphate <=> Diphosphate + ADP-D-glycero-beta-D-manno-heptose (R05644, EC 2.7.7.70). Catalysed by D-glycero-beta-D-manno-heptose 1-phosphate adenylyltransferase: BAU07_23605.
5. ADP-D-glycero-beta-D-manno-heptose <=> ADP-L-glycero-beta-D-manno-heptose (R05176, EC 5.1.3.20). Catalysed by ADP-L-glycero-D-manno-heptose 6-epimerase: BAU07_08330.

Reaction sequence 2
1. D-Ribulose 5-phosphate <=> D-Arabinose 5-phosphate. D-Arabinose 5-phosphate <=> D-Ribulose 5-phosphate (R01530, EC 5.3.1.13). Catalysed by arabinose-5-phosphate isomerase: BAU07_01600.
2. D-Arabinose 5-phosphate => 3-Deoxy-D-manno-octulosonate 8-phosphate. 3-Deoxy-D-manno-octulosonate 8-phosphate + Orthophosphate <=> Phosphoenolpyruvate + D-Arabinose 5-phosphate + H2O (R03254, EC 2.5.1.55). Catalysed by 2-dehydro-3-deoxyphosphooctonate aldolase (KDO 8-P synthase): BAU07_17975.
3. 3-Deoxy-D-manno-octulosonate 8-phosphate => 3-Deoxy-D-manno-octulosonate. 3-Deoxy-D-manno-octulosonate 8-phosphate + H2O <=> 3-Deoxy-D-manno-octulosonate + Orthophosphate (R03350, EC 3.1.3.45). Catalysed by 3-deoxy-D-manno-octulosonate 8-phosphate phosphatase (KDO 8-P phosphatase): BAU07_01595.
4. 3-Deoxy-D-manno-octulosonate => CMP-3-deoxy-D-manno-octulosonate. CTP + 3-Deoxy-D-manno-octulosonate <=> Diphosphate + CMP-3-deoxy-D-manno-octulosonate (R03351, EC 2.7.7.38). Catalysed by 3-deoxy-manno-octulosonate cytidylyltransferase (CMP-KDO synthetase): BAU07_09820.

Reaction sequence 3
1. D-Glucose 1-phosphate => dTDP-glucose. dTTP + D-Glucose 1-phosphate <=> Diphosphate + dTDP-glucose (R02328, EC 2.7.7.24). Catalysed by glucose-1-phosphate thymidylyltransferase: BAU07_24895.
2. dTDP-glucose => dTDP-4-oxo-6-deoxy-D-glucose. dTDP-glucose <=> dTDP-4-oxo-6-deoxy-D-glucose + H2O (R06513, EC 4.2.1.46). Catalysed by dTDP-glucose 4,6-dehydratase: BAU07_24905.
3. dTDP-4-oxo-6-deoxy-D-glucose <=> dTDP-4-dehydro-beta-L-rhamnose (R06514, EC 5.1.3.13). Catalysed by dTDP-4-dehydrorhamnose 3,5-epimerase: BAU07_24890.
4. dTDP-4-dehydro-beta-L-rhamnose => dTDP-L-rhamnose. dTDP-L-rhamnose + NADP+ <=> dTDP-4-dehydro-beta-L-rhamnose + NADPH + H+ (R02777, EC 1.1.1.133). Catalysed by dTDP-4-dehydrorhamnose reductase: BAU07_24900.

Reaction sequence 4
1. UDP-N-acetyl-alpha-D-glucosamine => UDP-N-acetyl-2-amino-2-deoxy-D-glucuronate. UDP-N-acetyl-alpha-D-glucosamine + 2 NAD+ + H2O <=> UDP-N-acetyl-2-amino-2-deoxy-D-glucuronate + 2 NADH + 2 H+ (R00421, EC 1.1.1.136). Catalysed by UDP-N-acetyl-D-glucosamine/UDP-N-acetyl-D-galactosamine dehydrogenase: BAU07_02695, BAU07_03290.
2. UDP-N-acetyl-2-amino-2-deoxy-D-glucuronate <=> UDP-N-acetyl-D-galactosaminuronic acid (R08706, EC 5.1.3.45). Catalysed by UDP-N-acetylglucosamine/UDP-N-acetyl-alpha-D-glucosaminouronate 4-epimerase: BAU07_02700, BAU07_03330.
3. From the substrate of step 1: UDP-N-acetyl-alpha-D-glucosamine <=> UDP-N-acetyl-D-galactosamine (R00418, EC 5.1.3.7). Catalysed by UDP-N-acetylglucosamine/UDP-N-acetyl-alpha-D-glucosaminouronate 4-epimerase: BAU07_02700, BAU07_03330.
4. UDP-N-acetyl-D-galactosamine => UDP-N-acetyl-D-galactosaminuronic acid. UDP-N-acetyl-D-galactosamine + 2 NAD+ + H2O <=> UDP-N-acetyl-D-galactosaminuronic acid + 2 NADH + 2 H+ (R06894, EC 1.1.1.-). Catalysed by UDP-N-acetyl-D-glucosamine/UDP-N-acetyl-D-galactosamine dehydrogenase: BAU07_02695, BAU07_03290.

Reaction sequence 5
1. GDP-mannose => GDP-4-dehydro-6-deoxy-D-mannose. GDP-mannose <=> GDP-4-dehydro-6-deoxy-D-mannose + H2O (R00888, EC 4.2.1.47). Catalysed by GDPmannose 4,6-dehydratase: BAU07_18585.
2. GDP-4-dehydro-6-deoxy-D-mannose => GDP-L-fucose. GDP-L-fucose + NADP+ <=> GDP-4-dehydro-6-deoxy-D-mannose + NADPH + H+ (R05692, EC 1.1.1.271). Catalysed by GDP-L-fucose synthase: BAU07_18590.

Reaction sequence 6 (genes listed for only part of it)
1. D-Glucose 1-phosphate <=> CDP-glucose. CTP + D-Glucose 1-phosphate <=> Diphosphate + CDP-glucose (R00956, EC 2.7.7.33). Catalysed by glucose-1-phosphate cytidylyltransferase: BAU07_15450.
2. CDP-glucose => CDP-4-dehydro-6-deoxy-D-glucose. CDP-glucose <=> CDP-4-dehydro-6-deoxy-D-glucose + H2O (R02426, EC 4.2.1.45). Catalysed by CDP-glucose 4,6-dehydratase: BAU07_15455.
3. CDP-4-dehydro-6-deoxy-D-glucose => CDP-4-dehydro-3,6-dideoxy-D-glucose. CDP-4-dehydro-3,6-dideoxy-D-glucose + NAD+ + H2O <=> CDP-4-dehydro-6-deoxy-D-glucose + NADH + H+ (R03391, EC 1.17.1.1). Catalysed by CDP-4-dehydro-6-deoxyglucose reductase, E3: BAU07_17475; CDP-4-dehydro-6-deoxyglucose reductase, E1: BAU07_15460. Alternatively: CDP-4-dehydro-3,6-dideoxy-D-glucose + NADP+ + H2O <=> CDP-4-dehydro-6-deoxy-D-glucose + NADPH + H+ (R03392, EC 1.17.1.1). Catalysed by CDP-4-dehydro-6-deoxyglucose reductase, E3: BAU07_17475; CDP-4-dehydro-6-deoxyglucose reductase, E1: BAU07_15460.
4. CDP-4-dehydro-3,6-dideoxy-D-glucose => CDP-3,6-dideoxy-D-glucose. Reaction R04265. No gene is listed for this step.
5. CDP-3,6-dideoxy-D-glucose <=> CDP-3,6-dideoxy-D-mannose. Reaction R04266. No gene is listed for this step.

Reaction sequence 7 (genes listed for only part of it)
1. Sedoheptulose 7-phosphate <=> D-glycero-alpha-D-manno-Heptose 7-phosphate (R09769, EC 5.3.1.28). Catalysed by D-sedoheptulose 7-phosphate isomerase: BAU07_01525.
2. D-glycero-alpha-D-manno-Heptose 7-phosphate => D-glycero-alpha-D-manno-Heptose 1,7-bisphosphate. Reaction R09770. No gene is listed for this step.
3. D-glycero-alpha-D-manno-Heptose 1,7-bisphosphate => D-glycero-alpha-D-manno-Heptose 1-phosphate. D-glycero-alpha-D-manno-Heptose 1,7-bisphosphate + H2O <=> D-glycero-alpha-D-manno-Heptose 1-phosphate + Orthophosphate (R09771, EC 3.1.3.83). Catalysed by D-glycero-D-manno-heptose 1,7-bisphosphate phosphatase: BAU07_05430, BAU07_20290.
4. D-glycero-alpha-D-manno-Heptose 1-phosphate => GDP-D-glycero-alpha-D-manno-heptose. Reaction R09772. No gene is listed for this step.

Further reactions
UDP-glucose => UDP-glucuronate. UDP-glucose + H2O + 2 NAD+ <=> UDP-glucuronate + 2 NADH + 2 H+ (R00286, EC 1.1.1.22). Catalysed by UDPglucose 6-dehydrogenase: BAU07_00915.
D-Mannose 1-phosphate <=> GDP-mannose. GTP + D-Mannose 1-phosphate <=> Diphosphate + GDP-mannose (R00885, EC 2.7.7.13). Catalysed by mannose-1-phosphate guanylyltransferase / mannose-6-phosphate isomerase: BAU07_18580.
D-Glucose 1-phosphate <=> UDP-glucose. UTP + D-Glucose 1-phosphate <=> Diphosphate + UDP-glucose (R00289, EC 2.7.7.9). Catalysed by UTP--glucose-1-phosphate uridylyltransferase: BAU07_20890.
N-Acetyl-alpha-D-glucosamine 1-phosphate => UDP-N-acetyl-alpha-D-glucosamine. UTP + N-Acetyl-alpha-D-glucosamine 1-phosphate <=> Diphosphate + UDP-N-acetyl-alpha-D-glucosamine (R00416, EC 2.7.7.23). Catalysed by bifunctional UDP-N-acetylglucosamine pyrophosphorylase / glucosamine-1-phosphate N-acetyltransferase: BAU07_00905.

The pathway described above: O-Antigen nucleotide sugar biosynthesis - Bordetella flabilis
KEGG pathway bfz00541
Class: Metabolism > Glycan biosynthesis and metabolism

Modules complete in this genome
CMP-KDO biosynthesis, ribulose-5P => CMP-KDO (M00063)
ADP-LDmanHep biosynthesis, sedoheptulose-7P => ADP-LDmanHep (M00064)
dTDP-L-Rha biosynthesis, Glc-1P => dTDP-L-Rha (M00793)
GDP-L-Fuc biosynthesis, GDP-Man => GDP-L-Fuc (M01016)
UDP-GalNAcA biosynthesis, UDP-GlcNAc => UDP-GalNAcA (M01036)
